# Synthesis and degradation of ketone bodies - Ornithorhynchus anatinus (platypus)
KEGG pathway oaa00072
Organism: Ornithorhynchus anatinus (platypus) (Eukaryotes > Animals > Mammals > Monotremata)
Projected from a reference pathway through KEGG orthologs, so not all of it need apply to this organism.
Class: Metabolism > Lipid metabolism

Reactions
* (R)-3-Hydroxybutanoate <=> Acetoacetate. (R)-3-Hydroxybutanoate + NAD+ <=> Acetoacetate + NADH + H+ (R01361, EC 1.1.1.30). Catalysed by 3-hydroxybutyrate dehydrogenase: BDH1 (100082234), BDH2 (100076108).
* Acetoacetate <=> Acetoacetyl-CoA. Succinyl-CoA + Acetoacetate <=> Succinate + Acetoacetyl-CoA (R00410, EC 2.8.3.5). Catalysed by 3-oxoacid CoA-transferase: 100081839.
* Acetoacetyl-CoA + Acetyl-CoA => (S)-3-Hydroxy-3-methylglutaryl-CoA. (S)-3-Hydroxy-3-methylglutaryl-CoA + CoA <=> Acetyl-CoA + H2O + Acetoacetyl-CoA (R01978, EC 2.3.3.10). Catalysed by hydroxymethylglutaryl-CoA synthase: HMGCS1 (100075498), HMGCS2 (100092884).
* (S)-3-Hydroxy-3-methylglutaryl-CoA => Acetoacetate + Acetyl-CoA. (S)-3-Hydroxy-3-methylglutaryl-CoA <=> Acetyl-CoA + Acetoacetate (R01360, EC 4.1.3.4). Catalysed by hydroxymethylglutaryl-CoA lyase: 100082402.
* Acetyl-CoA <=> Acetoacetyl-CoA. 2 Acetyl-CoA <=> CoA + Acetoacetyl-CoA (R00238, EC 2.3.1.9). Catalysed by acetyl-CoA C-acetyltransferase: ACAT1 (100077367), ACAT2 (100078952).
